Organism: Trichoderma longibrachiatum ATCC 18648. Proteins placed by automatic annotation (unreviewed entries).

Other members. Genes: M440DRAFT_1461935 (A0A2T4C6L3)

Pathway: L-lysine degradation via saccharopine pathway (amino-acid degradation) in Trichoderma longibrachiatum ATCC 18648.
